Organism: Erysiphe pulchra. Proteins placed by automatic annotation (unreviewed entries).

Sub-pathway: L-histidine from 5-phospho-alpha-D-ribose 1-diphosphate
Step 1 of 9: ATP phosphoribosyltransferase (EC 2.4.2.17). Genes: EPUL_005878 (A0A2S4PHW4)
  1-(5-phospho-beta-D-ribosyl)-ATP + diphosphate = 5-phospho-alpha-D-ribose 1-diphosphate + ATP [RHEA:18473]
Step 3 of 9: phosphoribosyl-AMP cyclohydrolase (EC 3.5.4.19); phosphoribosyl-ATP diphosphatase (EC 3.6.1.31); histidinol dehydrogenase (EC 1.1.1.23). Genes: EPUL_005792 (A0A2S4PMR5)
  1-(5-phospho-beta-D-ribosyl)-5'-AMP + H2O = 1-(5-phospho-beta-D-ribosyl)-5-[(5-phospho-beta-D-ribosylamino)methylideneamino]imidazole-4-carboxamide [RHEA:20049]
  1-(5-phospho-beta-D-ribosyl)-ATP + H2O = 1-(5-phospho-beta-D-ribosyl)-5'-AMP + diphosphate + H(+) [RHEA:22828]
  L-histidinol + 2 NAD(+) + H2O = L-histidine + 2 NADH + 3 H(+) [RHEA:20641]
Step 4 of 9: 1-(5-phosphoribosyl)-5-[(5-phosphoribosylamino)methylideneamino]imidazole-4-carboxamide isomerase (EC 5.3.1.16). Genes: EPUL_004928 (A0A2S4PM60)
  1-(5-phospho-beta-D-ribosyl)-5-[(5-phospho-beta-D-ribosylamino)methylideneamino]imidazole-4-carboxamide = 5-[(5-phospho-1-deoxy-D-ribulos-1-ylimino)methylamino]-1-(5-phospho-beta-D-ribosyl)imidazole-4-carboxamide [RHEA:15469]
Step 5 of 9: imidazole glycerol-phosphate synthase (EC 4.3.2.10); glutaminase (EC 3.5.1.2). Genes: EPUL_002890 (A0A2S4PZ84)
  5-[(5-phospho-1-deoxy-D-ribulos-1-ylimino)methylamino]-1-(5-phospho-beta-D-ribosyl)imidazole-4-carboxamide + L-glutamine = D-erythro-1-(imidazol-4-yl)glycerol 3-phosphate + 5-amino-1-(5-phospho-beta-D-ribosyl)imidazole-4-carboxamide + L-glutamate + H(+) [RHEA:24793]
  L-glutamine + H2O = L-glutamate + NH4(+) [RHEA:15889]
Step 6 of 9: imidazoleglycerol-phosphate dehydratase (EC 4.2.1.19). Genes: EPUL_004793 (A0A2S4PJW0)
  D-erythro-1-(imidazol-4-yl)glycerol 3-phosphate = 3-(imidazol-4-yl)-2-oxopropyl phosphate + H2O [RHEA:11040]
Step 8 of 9: histidinol-phosphatase (EC 3.1.3.15). Genes: EPUL_003496 (A0A2S4PP99)
  L-histidinol phosphate + H2O = L-histidinol + phosphate [RHEA:14465]

Not placed at a step:
Other members. Genes: EPUL_005564 (A0A2S4PI30)

Pathway: L-histidine biosynthesis (amino-acid biosynthesis) in Erysiphe pulchra.
